# Protein biosynthesis > organelle machinery > mitochondrial ribosome > small ribosomal subunit proteome > component mtRPS17

Organism: Physcomitrium patens
Source: MapMan bin assignment (PLAZA 5.0)

Genes assigned to this bin (1):
- LOC112285812 (uncharacterized LOC112285812)

Identifier: 17.7.1.2.15
Parent bin: Protein biosynthesis > organelle machinery > mitochondrial ribosome > small ribosomal subunit proteome
